Glycolysis / Gluconeogenesis in Lactobacillus paucivorans DSM 22467
Subsystem of EMBL GEMs Lactobacillus paucivorans DSM 22467, a genome-scale metabolic model of Lactobacillus paucivorans DSM 22467. It holds 16 reactions and 24 genes.
The model file names no subsystems; reactions are grouped by the subsystem or pathway that their identifiers have in BiGG, VMH, KEGG or MetaCyc, so a group may be only a fragment of its pathway.

1. Alcohol dehydrogenase (ethanol, NADP), EC 1.1.1.1, 1.1.1.184, 1.1.1.2
   Ethanol + NADP+ <-> Acetaldehyde + H+ + NADPH  (cytosol)
   Genes: WP_057877685.1

2. Enolase, EC 4.2.1.11
   D-Glycerate 2-phosphate <-> H2O + Phosphoenolpyruvate  (cytosol)
   Genes: WP_057878700.1 or WP_057878789.1

3. Pyruvate kinase, EC 2.7.1.40
   ADP + H+ + Phosphoenolpyruvate -> ATP + Pyruvate  (cytosol)
   Genes: WP_057878924.1

4. L-lactate dehydrogenase, EC 1.1.1.27
   L-Lactate + NAD+ <-> H+ + NADH + Pyruvate  (cytosol)
   Genes: WP_057877520.1 or WP_057878826.1

5. Pyruvate dehydrogenase, EC 2.3.1.12
   CoA + NAD+ + Pyruvate -> Acetyl-CoA + CO2 + NADH  (cytosol)
   Genes: (WP_057877517.1 and WP_057877518.1 and WP_057877519.1) or (WP_057877516.1 and WP_057877517.1 and WP_057877518.1 and WP_057877519.1)

6. Glycine-cleavage complex, EC 1.8.1.4
   NAD+ + Dihydrolipolprotein -> H+ + NADH + Lipoylprotein  (cytosol)
   Genes: WP_057877519.1

7. Phosphoglycerate mutase, EC 5.4.2.12
   D-Glycerate 2-phosphate <-> 3-Phospho-D-glycerate  (cytosol)
   Genes: WP_057877384.1 or WP_057877430.1 or WP_057877555.1 or WP_057878449.1 or WP_083488530.1

8. Phosphoglycerate kinase, EC 2.7.2.3
   3-Phospho-D-glycerate + ATP <-> 3-Phospho-D-glyceroyl phosphate + ADP  (cytosol)
   Genes: WP_057878702.1

9. Glyceraldehyde-3-phosphate dehydrogenase, EC 1.2.1.59
   Glyceraldehyde 3-phosphate + NAD+ + Phosphate <-> 3-Phospho-D-glyceroyl phosphate + H+ + NADH  (cytosol)
   Genes: WP_057878703.1

10. Triose-phosphate isomerase, EC 5.3.1.1
   Dihydroxyacetone phosphate <-> Glyceraldehyde 3-phosphate  (cytosol)
   Genes: WP_057878701.1 or WP_057878702.1

11. Glucose-6-phosphate phosphatase, EC 3.1.3.9
   D-Glucose 6-phosphate + H2O -> D-Glucose + Phosphate  (cytosol)
   Genes: WP_057878274.1

12. Hexokinase (D-glucose:ATP), EC 2.7.1.2
   ATP + D-Glucose -> ADP + D-Glucose 6-phosphate + H+  (cytosol)
   Genes: WP_057877427.1 or WP_057877944.1 or WP_057878336.1

13. Glucose-6-phosphate isomerase, EC 5.3.1.9
   D-Glucose 6-phosphate <-> D-Fructose 6-phosphate  (cytosol)
   Genes: WP_057878652.1

14. Glycogen phosphorylase
   Glycogen + Phosphate -> D-Glucose 1-phosphate  (cytosol)

15. Glucose-1-phosphate adenylyltransferase, EC 2.7.7.27
   ATP + D-Glucose 1-phosphate + H+ -> ADPglucose + Diphosphate  (cytosol)
   Genes: WP_057878716.1

16. Glycogen synthase (ADPGlc), EC 2.4.1.21
   ADPglucose -> ADP + Glycogen + H+  (cytosol)

Genes: WP_057877685.1, WP_057878700.1, WP_057878789.1, WP_057878274.1, WP_057878703.1, WP_057877519.1, WP_057878716.1, WP_057877427.1, WP_057877944.1, WP_057878336.1, WP_057877520.1, WP_057878826.1, WP_057877517.1, WP_057877518.1, WP_057877516.1, WP_057878652.1, WP_057878702.1, WP_057877384.1, WP_057877430.1, WP_057877555.1, WP_057878449.1, WP_083488530.1, WP_057878924.1, WP_057878701.1